Organism: Photinus pyralis. Proteins placed by automatic annotation (unreviewed entries).

Sub-pathway: AMP from adenine
Step 1 of 1: adenine phosphoribosyltransferase (EC 2.4.2.7). Genes: PPYR_00822 (A0A5N4B2M3)
  AMP + diphosphate = 5-phospho-alpha-D-ribose 1-diphosphate + adenine [RHEA:16609]

Sub-pathway: AMP from adenosine
Step 1 of 1: adenosine kinase (EC 2.7.1.20). Genes: PPYR_13372 (A0A1Y1LM30), PPYR_13209 (A0A5N4A8G9), PPYR_02247 (A0A5N4B6P2)
  adenosine + ATP = AMP + ADP + H(+) [RHEA:20824]

Pathway: AMP biosynthesis via salvage pathway (purine metabolism) in Photinus pyralis.
